# DNA replication - Paremcibacter congregatus
KEGG pathway ecog03030
Organism: Paremcibacter congregatus (Prokaryotes > Bacteria > Alphaproteobacteria > Paremcibacter)
Derived from the reference map by orthology, which does not show that the pathway is active here.
Class: Genetic Information Processing > Replication and repair

## Genes
- FIV45_03070: 3'-5' exonuclease [K02342; EC 2.7.7.7]
- dnaQ (FIV45_17920): DNA polymerase III subunit epsilon [K02342; EC 2.7.7.7]
- dnaE (FIV45_10825): DNA polymerase III subunit alpha [K02337; EC 2.7.7.7]
- FIV45_03740: DNA polymerase III subunit gamma/tau [K02343; EC 2.7.7.7]
- FIV45_08140: DNA polymerase III subunit delta' [K02341; EC 2.7.7.7]
- FIV45_00485: DNA polymerase III subunit delta [K02340; EC 2.7.7.7]
- FIV45_07160: DNA polymerase III subunit chi [K02339; EC 2.7.7.7]
- FIV45_00010: DNA polymerase III subunit beta [K02338; EC 2.7.7.7]
- FIV45_07070: replicative DNA helicase [K02314; EC 5.6.2.3]
- FIV45_02105: DNA primase [K02316; EC 2.7.7.101]
- ssb (FIV45_07765): single-stranded DNA-binding protein [K03111]
- rnhA (FIV45_13930): ribonuclease HI [K03469; EC 3.1.26.4]
- FIV45_07700: ribonuclease HII [K03470; EC 3.1.26.4]
- polA (FIV45_00135): DNA polymerase I [K02335; EC 2.7.7.7]
- ligA (FIV45_01480): NAD-dependent DNA ligase LigA [K01972; EC 6.5.1.2]
